Membrane Lipid Metabolism in Corynebacterium aquilae DSM 44791 S 613
Subsystem of EMBL GEMs Corynebacterium aquilae DSM 44791 S 613, a genome-scale metabolic model of Corynebacterium aquilae DSM 44791 S 613. It holds 42 reactions and 10 genes.
The model file names no subsystems; reactions are grouped by the subsystem or pathway that their identifiers have in BiGG, VMH, KEGG or MetaCyc, so a group may be only a fragment of its pathway.

1. Acetyl-CoA acyltransferase (hexadecanoyl-CoA), (r) (ACACT8r)
   3-Oxooctadecanoyl-CoA + CoA <=> Acetyl-CoA + Palmitoyl-CoA (n-C16:0CoA)  (cytosol)
   Genes: WP_075725289.1

2. Acetyl-CoA C-acetyltransferase (ACACT1r), EC 2.3.1.9
   2 Acetyl-CoA <=> Acetoacetyl-CoA + CoA  (cytosol)
   Genes: WP_075725289.1 or WP_075727426.1

3. 3-ketoacyl-CoA thiolase (KAT1), EC 2.3.1.9
   Acetoacetyl-CoA + CoA => 2 Acetyl-CoA  (cytosol)
   Genes: WP_075727126.1

4. Acetyl-CoA C-acyltransferase (butanoyl-CoA) (r) (ACACT2r), EC 2.3.1.9
   Acetyl-CoA + Butanoyl-CoA <=> 3-Oxohexanoyl-CoA + CoA  (cytosol)
   Genes: WP_075725289.1

5. 3-hydroxyacyl-CoA dehydrogenase (3-oxohexanoyl-CoA) (HACD2), EC 1.1.1.35
   3-Oxohexanoyl-CoA + H+ + NADH <=> (S)-3-Hydroxyhexanoyl-CoA + NAD+  (cytosol)
   Genes: WP_084562762.1

6. 3-hydroxyacyl-CoA dehydratase (3-hydroxyhexanoyl-CoA) (ECOAH2), EC 4.2.1.74
   (S)-3-Hydroxyhexanoyl-CoA <=> H2O + Trans-Hex-2-enoyl-CoA  (cytosol)
   Genes: WP_075725275.1 or WP_075727430.1

7. Acyl-CoA dehydrogenase (hexanoyl-CoA) (ACOAD2f), EC 1.3.99.3
   FAD + Hexanoyl-CoA (n-C6:0CoA) <=> FADH2 + Trans-Hex-2-enoyl-CoA  (cytosol)
   Genes: WP_075725137.1

8. 3-hydroxyacyl-CoA dehydrogenase (3-oxohexanoyl-CoA) (HACD2i), EC 1.1.1.35
   (S)-3-Hydroxyhexanoyl-CoA + NAD+ => 3-Oxohexanoyl-CoA + H+ + NADH  (cytosol)
   Genes: WP_075728684.1

9. Acetyl-CoA C-acyltransferase (hexanoyl-CoA) (r) (ACACT3r), EC 2.3.1.9
   Acetyl-CoA + Hexanoyl-CoA (n-C6:0CoA) <=> 3-Oxooctanoyl-CoA + CoA  (cytosol)
   Genes: WP_075725289.1

10. 3-hydroxyacyl-CoA dehydrogenase (3-oxooctanoyl-CoA) (HACD3), EC 1.1.1.35
   3-Oxooctanoyl-CoA + H+ + NADH <=> (S)-3-Hydroxyoctanoyl-CoA + NAD+  (cytosol)
   Genes: WP_084562762.1

11. 3-hydroxyacyl-CoA dehydratase (3-hydroxyoctanoyl-CoA) (ECOAH3), EC 4.2.1.74
   (S)-3-Hydroxyoctanoyl-CoA <=> H2O + Trans-Oct-2-enoyl-CoA  (cytosol)
   Genes: WP_075725275.1 or WP_075727430.1

12. Acyl-CoA dehydrogenase (octanoyl-CoA) (ACOAD3f), EC 1.3.99.3
   FAD + Octanoyl-CoA (n-C8:0CoA) <=> FADH2 + Trans-Oct-2-enoyl-CoA  (cytosol)
   Genes: WP_075725137.1

13. 3-hydroxyacyl-CoA dehydrogenase (3-oxooctanoyl-CoA) (HACD3i), EC 1.1.1.35
   (S)-3-Hydroxyoctanoyl-CoA + NAD+ => 3-Oxooctanoyl-CoA + H+ + NADH  (cytosol)
   Genes: WP_075728684.1

14. Acetyl-CoA C-acyltransferase (octanoyl-CoA) (r) (ACACT4r), EC 2.3.1.9
   Acetyl-CoA + Octanoyl-CoA (n-C8:0CoA) <=> 3-Oxodecanoyl-CoA + CoA  (cytosol)
   Genes: WP_075725289.1

15. 3-hydroxyacyl-CoA dehydrogenase (3-oxodecanoyl-CoA) (HACD4), EC 1.1.1.35
   3-Oxodecanoyl-CoA + H+ + NADH <=> (S)-3-Hydroxydecanoyl-CoA + NAD+  (cytosol)
   Genes: WP_084562762.1

16. 3-hydroxyacyl-CoA dehydratase (3-hydroxydecanoyl-CoA) (ECOAH4), EC 4.2.1.74
   (S)-3-Hydroxydecanoyl-CoA <=> Trans-Dec-2-enoyl-CoA + H2O  (cytosol)
   Genes: WP_075725275.1 or WP_075727430.1

17. Acyl-CoA dehydrogenase (decanoyl-CoA) (ACOAD4f), EC 1.3.99.3
   Decanoyl-CoA (n-C10:0CoA) + FAD <=> Trans-Dec-2-enoyl-CoA + FADH2  (cytosol)
   Genes: WP_075725137.1

18. 3-hydroxyacyl-CoA dehydrogenase (3-oxodecanoyl-CoA) (HACD4i), EC 1.1.1.35
   (S)-3-Hydroxydecanoyl-CoA + NAD+ => 3-Oxodecanoyl-CoA + H+ + NADH  (cytosol)
   Genes: WP_075728684.1

19. Acetyl-CoA C-acyltransferase (dodecanoyl-CoA) (r) (ACACT6r), EC 2.3.1.9
   Acetyl-CoA + Dodecanoyl-CoA (n-C12:0CoA) <=> 3-Oxotetradecanoyl-CoA + CoA  (cytosol)
   Genes: WP_075725289.1

20. 3-hydroxyacyl-CoA dehydrogenase (3-oxotetradecanoyl-CoA) (HACD6), EC 1.1.1.35
   3-Oxotetradecanoyl-CoA + H+ + NADH <=> (S)-3-Hydroxytetradecanoyl-CoA + NAD+  (cytosol)
   Genes: WP_084562762.1

21. 3-hydroxyacyl-CoA dehydratase (3-hydroxytetradecanoyl-CoA) (ECOAH6), EC 4.2.1.74
   (S)-3-Hydroxytetradecanoyl-CoA <=> H2O + Trans-Tetradec-2-enoyl-CoA  (cytosol)
   Genes: WP_075725275.1 or WP_075727430.1

22. Acyl-CoA dehydrogenase (tetradecanoyl-CoA) (ACOAD6f), EC 1.3.99.3
   FAD + Tetradecanoyl-CoA (n-C14:0CoA) <=> FADH2 + Trans-Tetradec-2-enoyl-CoA  (cytosol)
   Genes: WP_075725137.1

23. 3-cis-2-trans-enoyl-CoA isomerase (CTECOAI6), EC 5.3.3.8
   Tetradecenoyl-CoA (n-C14:1CoA) <=> Trans-Tetradec-2-enoyl-CoA  (cytosol)
   Genes: WP_075725275.1

24. 3-hydroxyacyl-CoA dehydrogenase (3-oxotetradecanoyl-CoA) (HACD6i), EC 1.1.1.35
   (S)-3-Hydroxytetradecanoyl-CoA + NAD+ => 3-Oxotetradecanoyl-CoA + H+ + NADH  (cytosol)
   Genes: WP_075728684.1

25. Acetyl-CoA C-acyltransferase (tetradecanoyl-CoA) (r) (ACACT7r), EC 2.3.1.9
   Acetyl-CoA + Tetradecanoyl-CoA (n-C14:0CoA) <=> 3-Oxohexadecanoyl-CoA + CoA  (cytosol)
   Genes: WP_075725289.1

26. 3-hydroxyacyl-CoA dehydrogenase (3-oxohexadecanoyl-CoA) (HACD7), EC 1.1.1.35
   3-Oxohexadecanoyl-CoA + H+ + NADH <=> (S)-3-Hydroxyhexadecanoyl-CoA + NAD+  (cytosol)
   Genes: WP_084562762.1

27. 3-hydroxyacyl-CoA dehydratase (3-hydroxyhexadecanoyl-CoA) (ECOAH7), EC 4.2.1.74
   (S)-3-Hydroxyhexadecanoyl-CoA <=> H2O + Trans-Hexadec-2-enoyl-CoA  (cytosol)
   Genes: WP_075725275.1 or WP_075727430.1

28. Acyl-CoA dehydrogenase (hexadecanoyl-CoA) (ACOAD7f), EC 1.3.99.3
   FAD + Palmitoyl-CoA (n-C16:0CoA) <=> FADH2 + Trans-Hexadec-2-enoyl-CoA  (cytosol)
   Genes: WP_075725137.1

29. 3-cis-2-trans-enoyl-CoA isomerase (CTECOAI7), EC 5.3.3.8
   Hexadecenoyl-CoA (n-C16:1CoA) <=> Trans-Hexadec-2-enoyl-CoA  (cytosol)
   Genes: WP_075725275.1

30. 3-hydroxyacyl-CoA dehydrogenase (3-oxohexadecanoyl-CoA) (HACD7i), EC 1.1.1.35
   (S)-3-Hydroxyhexadecanoyl-CoA + NAD+ => 3-Oxohexadecanoyl-CoA + H+ + NADH  (cytosol)
   Genes: WP_075728684.1

31. Acetyl-CoA carboxylase (ACCOAC), EC 6.4.1.2
   Acetyl-CoA + ATP + Bicarbonate => ADP + H+ + Malonyl-CoA + Phosphate  (cytosol)
   Genes: WP_075725271.1 and WP_075728315.1

32. Acyl-CoA dehydrogenase (butanoyl-CoA) (ACOAD1f), EC 1.3.99.3
   Butanoyl-CoA + FAD <=> Crotonoyl-CoA + FADH2  (cytosol)
   Genes: WP_075725137.1

33. 3-hydroxyacyl-CoA dehydratase (3-hydroxybutanoyl-CoA) (ECOAH1), EC 4.2.1.55
   (S)-3-Hydroxybutanoyl-CoA <=> Crotonoyl-CoA + H2O  (cytosol)
   Genes: WP_075725275.1 or WP_075727430.1

34. Acyl-CoA dehydrogenase (dodecanoyl-CoA) (ACOAD5f), EC 1.3.99.3
   Dodecanoyl-CoA (n-C12:0CoA) + FAD => Trans-Dodec-2-enoyl-CoA + FADH2  (cytosol)
   Genes: WP_075725137.1

35. 3-hydroxyacyl-CoA dehydratase (3-hydroxydodecanoyl-CoA) (ECOAH5), EC 4.2.1.74
   (S)-3-Hydroxydodecanoyl-CoA <=> Trans-Dodec-2-enoyl-CoA + H2O  (cytosol)
   Genes: WP_075725275.1 or WP_075727430.1

36. Acyl-CoA dehydrogenase (octadecanoyl-CoA) (ACOAD8f)
   FAD + Stearoyl-CoA (n-C18:0CoA) <=> FADH2 + Trans-Octadec-2-enoyl-CoA  (cytosol)
   Genes: WP_075725137.1

37. 3-cis-2-trans-enoyl-CoA isomerase (CTECOAI8), EC 5.3.3.8
   Octadecenoyl-CoA (n-C18:1CoA) <=> Trans-Octadec-2-enoyl-CoA  (cytosol)
   Genes: WP_075725275.1

38. 3-hydroxyacyl-CoA dehydratase (3-hydroxyoctadecanoyl-CoA) (ECOAH8), EC 4.2.1.134
   (S)-3-Hydroxyoctadecanoyl-CoA <=> H2O + Trans-Octadec-2-enoyl-CoA  (cytosol)
   Genes: WP_075725275.1

39. 3-hydroxyacyl-CoA dehydrogenase (acetoacetyl-CoA) (HACD1i), EC 1.1.1.35
   (S)-3-Hydroxybutanoyl-CoA + NAD+ => Acetoacetyl-CoA + H+ + NADH  (cytosol)
   Genes: WP_075728684.1

40. Acetyl-CoA C-acyltransferase (decanoyl-CoA) (r) (ACACT5r), EC 2.3.1.9
   3-Oxododecanoyl-CoA + CoA => Acetyl-CoA + Decanoyl-CoA (n-C10:0CoA)  (cytosol)
   Genes: WP_075725289.1

41. 3-hydroxyacyl-CoA dehydrogenase (3-oxododecanoyl-CoA) (HACD5), EC 1.1.1.35
   3-Oxododecanoyl-CoA + H+ + NADH <=> (S)-3-Hydroxydodecanoyl-CoA + NAD+  (cytosol)
   Genes: WP_084562762.1

42. 3-hydroxyacyl-CoA dehydrogenase (3-oxododecanoyl-CoA) (HACD5i), EC 1.1.1.35
   (S)-3-Hydroxydodecanoyl-CoA + NAD+ => 3-Oxododecanoyl-CoA + H+ + NADH  (cytosol)
   Genes: WP_075728684.1

Genes: WP_075725289.1, WP_075727426.1, WP_075725271.1, WP_075728315.1, WP_075725137.1, WP_075725275.1, WP_075727430.1, WP_075728684.1, WP_084562762.1, WP_075727126.1